Molybdopterin biosynthesis in Vibrio caribbeanicus ATCC BAA-2122

Class: Cofactor biosynthesis. Proteins placed by automatic annotation (unreviewed entries).

Member: molybdopterin synthase (EC 2.8.1.12). Genes: VIBC2010_02135 (E3BLD8)
  2 [molybdopterin-synthase sulfur-carrier protein]-C-terminal-Gly-aminoethanethioate + cyclic pyranopterin phosphate + H2O = molybdopterin + 2 [molybdopterin-synthase sulfur-carrier protein]-C-terminal Gly-Gly + 2 H(+) [RHEA:26333]
Member: molybdopterin molybdotransferase (EC 2.10.1.1). Genes: VIBC2010_05419 (E3BKK1)
  adenylyl-molybdopterin + molybdate = Mo-molybdopterin + AMP + H(+) [RHEA:35047]
Member: GTP 3',8-cyclase (EC 4.1.99.22). Genes: moaA (VIBC2010_02155, E3BLE2)
  GTP + AH2 + S-adenosyl-L-methionine = (8S)-3',8-cyclo-7,8-dihydroguanosine 5'-triphosphate + 5'-deoxyadenosine + L-methionine + A + H(+) [RHEA:49576]
Member: cyclic pyranopterin monophosphate synthase (EC 4.6.1.17). Genes: moaC (VIBC2010_02145, E3BLE0)
  (8S)-3',8-cyclo-7,8-dihydroguanosine 5'-triphosphate = cyclic pyranopterin phosphate + diphosphate [RHEA:49580]
Other members. Genes: moaD (VIBC2010_02140, E3BLD9), VIBC2010_02150 (E3BLE1)
